Thiamine diphosphate biosynthesis in Steinernema glaseri

Class: Cofactor biosynthesis. Proteins placed by automatic annotation (unreviewed entries).

Sub-pathway: thiamine phosphate from 4-amino-2-methyl-5-diphosphomethylpyrimidine and 4-methyl-5-(2-phosphoethyl)-thiazole
Step 1 of 1: thiamine phosphate synthase (EC 2.5.1.3). Genes: A0A1I7Z9Q9
  2-[(2R,5Z)-2-carboxy-4-methylthiazol-5(2H)-ylidene]ethyl phosphate + 4-amino-2-methyl-5-(diphosphooxymethyl)pyrimidine + 2 H(+) = thiamine phosphate + CO2 + diphosphate [RHEA:47844]
  4-methyl-5-(2-phosphooxyethyl)-thiazole + 4-amino-2-methyl-5-(diphosphooxymethyl)pyrimidine + H(+) = thiamine phosphate + diphosphate [RHEA:22328]
  2-(2-carboxy-4-methylthiazol-5-yl)ethyl phosphate + 4-amino-2-methyl-5-(diphosphooxymethyl)pyrimidine + 2 H(+) = thiamine phosphate + CO2 + diphosphate [RHEA:47848]
